# Butanoate metabolism - Rickettsia oklahomensis
KEGG pathway rof00650
Organism: Rickettsia oklahomensis (Prokaryotes > Bacteria > Alphaproteobacteria > Rickettsia)
The steps and any description are KEGG's general ones. This genome's genes are matched to them by orthology.
Only part of this genome's gene assignments is listed here.
Class: Metabolism > Carbohydrate metabolism

[Reactions]
  Succinate <=> Fumarate. Quinone + Succinate <=> Hydroquinone + Fumarate (R02164, EC 1.3.5.1). Catalysed by succinate dehydrogenase flavoprotein subunit: sdhA (AAGW17_02190); succinate dehydrogenase cytochrome b subunit: sdhC (AAGW17_02180); succinate dehydrogenase membrane anchor subunit: sdhD (AAGW17_02185).
